FAD biosynthesis in Chryseobacterium shigense

Class: Cofactor biosynthesis. Proteins placed by automatic annotation (unreviewed entries).

Sub-pathway: FAD from FMN
Step 1 of 1: FAD synthase (EC 2.7.7.2); riboflavin kinase (EC 2.7.1.26). Genes: SAMN05421639_101281 (A0A1N7HVG5), HNP36_001201 (A0A841N9A8)
  FMN + ATP + H(+) = FAD + diphosphate [RHEA:17237]
  riboflavin + ATP = FMN + ADP + H(+) [RHEA:14357]
